Hydrolases: acting on acid anhydrides (EC 3.6) in the metabolic network rhea_SHIDS of Shigella dysenteriae serotype 1 (strain Sd197)

- guanosine-5'-triphosphate,3'-diphosphate diphosphatase: guanosine 3',5'-bis(diphosphate) + H(+) + phosphate <=> guanosine 3'-diphosphate 5'-triphosphate + H2O [generic compartment 1]. Genes: SDY_3970. EC 3.6.1.40
- NAD(+) diphosphatase: NADH + H2O <=> AMP + 2 H(+) + reduced beta-nicotinamide D-ribonucleotide [generic compartment 1]. Genes: SDY_3730. EC 3.6.1.22
- ADP-sugar diphosphatase: GMP + alpha-D-mannose 1-phosphate + 2 H(+) <=> GDP-alpha-D-mannose + H2O [generic compartment 1]. Genes: SDY_2650. EC 3.6.1.21
- NAD(+) diphosphatase: NAD(+) + H2O <=> AMP + 2 H(+) + beta-nicotinamide D-ribonucleotide [generic compartment 1]. Genes: SDY_3730. EC 3.6.1.22
- UDP-2,3-diacylglucosamine diphosphatase: UMP + 2 H(+) + 2-N,3-O-bis[(3R)-3-hydroxytetradecanoyl]-alpha-D-glucosaminyl 1-phosphate <=> UDP-2-N,3-O-bis[(3R)-3-hydroxytetradecanoyl]-alpha-D-glucosamine + H2O [generic compartment 1]. Genes: SDY_0276. EC 3.6.1.54
- ADP + H(+) + phosphate <=> ATP + H2O [generic compartment 1]. Genes: SDY_3969 or SDY_1147. EC 3.6.4.13
- exopolyphosphatase: [phosphate](n-1) + phosphate <=> [phosphate](n) + H2O [generic compartment 1]. Genes: SDY_2943. EC 3.6.1.11
- elongation factor 4: GDP + H(+) + phosphate <=> GTP + H2O [generic compartment 1]. Genes: SDY_2810. EC 3.6.5.n1
- nucleotide diphosphatase: UTP + H2O <=> diphosphate + UMP + H(+) [generic compartment 1]. Genes: SDY_3423. EC 3.6.1.9
- bis(5'-nucleosyl)-tetraphosphatase (symmetrical): P(1),P(4)-bis(5'-adenosyl) tetraphosphate + H2O <=> 2 ADP + 2 H(+) [generic compartment 1]. Genes: SDY_0074. EC 3.6.1.41
- nucleotide diphosphatase: diphosphate + H(+) + dTMP <=> dTTP + H2O [generic compartment 1]. Genes: SDY_3423. EC 3.6.1.9
- dUTP diphosphatase: diphosphate + H(+) + dUMP <=> dUTP + H2O [generic compartment 1]. Genes: SDY_4070. EC 3.6.1.23
